# Chromatin organisation > DNA methylation > RNA-independent DNA methylation > chromatin remodeling factor (DDM1)

Organism: Medicago truncatula
Source: MapMan bin assignment (PLAZA 5.0)

Genes assigned to this bin (1):
- Medtr5g020000

Identifier: 12.5.2.1
Parent bin: Chromatin organisation > DNA methylation > RNA-independent DNA methylation
